Transport, Outer Membrane in Dokdonia donghaensis DSW 1
Subsystem of EMBL GEMs Dokdonia donghaensis DSW 1, a genome-scale metabolic model of Dokdonia donghaensis DSW 1. It holds 12 reactions and 8 genes.
The model file names no subsystems; reactions are grouped by the subsystem or pathway that their identifiers have in BiGG, VMH, KEGG or MetaCyc, so a group may be only a fragment of its pathway.

- 1,4-alpha-D-glucan [extracellular space] => 1,4-alpha-D-glucan [periplasm]. 1,4-alpha-D-glucan transport via diffusion (extracellular to periplasm) irreversible (EC 2.4.1.161), no gene assigned.
- Catechol [extracellular space] <=> Catechol [periplasm]. Catechol transport via diffusion  extracellular to periplasm, no gene assigned.
- Choline sulfate [extracellular space] <=> Choline sulfate [periplasm]. CHOLS LPAREN ex RPAREN, encoded by WP_035327702.1.
- Guanine [extracellular space] <=> Guanine [periplasm]. Guanine transport via diffusion (extracellular to periplasm), encoded by WP_035325917.1 or WP_035326155.1.
- 4-Hydroxyphenylacetate [extracellular space] <=> 4-Hydroxyphenylacetate [periplasm]. 4-hydroxyphenylacetate transport via diffusion (extracellular to periplasm), encoded by WP_035326374.1.
- KDO(2)-lipid IV(A) [periplasm] => KDO(2)-lipid IV(A) [extracellular space]. KDO(2)-lipid IV A transport via vector (periplasm to extracellular), no gene assigned.
- H+ [periplasm] + Salmochelin-S4-Fe-III [extracellular space] => H+ [cytosol] + Salmochelin-S4-Fe-III [periplasm]. Salmochelin S4 Fe III transport via ton system extracellular, no gene assigned.
- Toluene [extracellular space] <=> Toluene [periplasm]. Toluene  outer membrane porin transport, encoded by WP_035325917.1 or WP_035326155.1.
- Novobiocin [extracellular space] <=> Novobiocin [periplasm]. Novobiocin transport via diffusion (extracellular to periplasm), spontaneous (no gene).
- H+ [periplasm] + Novobiocin [periplasm] => H+ [cytosol] + Novobiocin [extracellular space]. Novobiocin transport via TolC system, encoded by (WP_035325390.1 and WP_035325392.1 and WP_035325741.1) or (WP_035325390.1 and WP_035325392.1 and WP_052111782.1).
- Rifampin [extracellular space] <=> Rifampin [periplasm]. Rifampin transport via diffusion (extracellular to periplasm), spontaneous (no gene).
- H+ [periplasm] + Rifampin [periplasm] => H+ [cytosol] + Rifampin [extracellular space]. Rifampin transport via TolC system, encoded by (WP_035325390.1 and WP_035325392.1 and WP_035325741.1) or (WP_035325390.1 and WP_035325392.1 and WP_052111782.1).

Genes: WP_035327702.1, WP_035325917.1, WP_035326155.1, WP_035326374.1, WP_035325390.1, WP_035325392.1, WP_035325741.1, WP_052111782.1